Flp/Tad pili in Petrimonas mucosa ING2-E5A

Genome GCF_900095795.1 (Bacteroidota); 1 of 12 orthologous groups present.

- TadD, Flp/Tad pilus assembly pilotin TadD, contains TPR repeats (COG5010): ING2E5A_RS08100 (WP_071136965.1, 423 aa)
Not found in this genome: CpaA (COG4960), CpaB (COG3745), CpaC (COG4964), CpaE (COG4963), CpaF (COG4962), Flp (COG3847), RcpB (COG6008), TadB (COG4965), TadC (COG2064), TadE (COG4961), TadF (COG6007)
